Organism: Corynebacterium hylobatis. Proteins placed by automatic annotation (unreviewed entries).

Member: cytochrome-c oxidase (EC 7.1.1.9). Genes: ctaD (EAH68_08590, A0A430HXT0)
  4 Fe(II)-[cytochrome c] + O2 + 8 H(+)(in) = 4 Fe(III)-[cytochrome c] + 2 H2O + 4 H(+)(out) [RHEA:11436]

Pathway: oxidative phosphorylation (energy metabolism) in Corynebacterium hylobatis.
